Organism: Miscanthus sinensis
Source: MapMan bin assignment (PLAZA 5.0)

Permease component TGD1 (2):
Misin12G177900, Misin12G182500

Substrate binding component TGD2 (2):
MisinT005500, MisinT033700

ATPase component TGD3 (2):
Misin03G122500, Misin04G125000

MapMan bin: Lipid metabolism > lipid trafficking > endoplasmic reticulum-plastid lipid transfer > TGD lipid importer complex
Identifier: 5.8.2.2
Parent bin: Lipid metabolism > lipid trafficking > endoplasmic reticulum-plastid lipid transfer
Child terms with annotated genes: Lipid metabolism > lipid trafficking > endoplasmic reticulum-plastid lipid transfer > TGD lipid importer complex > permease component TGD1 (2); Lipid metabolism > lipid trafficking > endoplasmic reticulum-plastid lipid transfer > TGD lipid importer complex > substrate binding component TGD2 (2); Lipid metabolism > lipid trafficking > endoplasmic reticulum-plastid lipid transfer > TGD lipid importer complex > ATPase component TGD3 (2)
